Purine metabolism in unclassified Clostridiales 2 (metagenomic species pangenome msp_1288)
Subsystem of Gut microbiome atlas model msp_1288, a genome-scale metabolic model of unclassified Clostridiales 2 (metagenomic species pangenome msp_1288). It holds 46 reactions.
The model file names no subsystems; reactions are grouped by the subsystem or pathway that their identifiers have in BiGG, VMH, KEGG or MetaCyc, so a group may be only a fragment of its pathway.

reaction | equation | compartment | EC | gene rule | PMID
ATP phosphohydrolase (protein-secreting) | H2O + ATP => ADP + Phosphate + H+ | cytosol | 3.6.1.3, 3.6.1.5, 3.6.1.8, 3.6.1.15, 3.6.3.1, 3.6.3.2, 3.6.3.3, 3.6.3.4, 3.6.3.5, 3.6.3.6, 3.6.3.7, 3.6.3.8, 3.6.3.9, 3.6.3.10, 3.6.3.11, 3.6.3.12, 3.6.3.14, 3.6.3.15, 3.6.3.16, 3.6.3.17, 3.6.3.18, 3.6.3.19, 3.6.3.20, 3.6.3.21, 3.6.3.22, 3.6.3.23, 3.6.3.24, 3.6.3.25, 3.6.3.26, 3.6.3.27, 3.6.3.28, 3.6.3.29, 3.6.3.30, 3.6.3.31, 3.6.3.32, 3.6.3.33, 3.6.3.34, 3.6.3.35, 3.6.3.36, 3.6.3.37, 3.6.3.38, 3.6.3.39, 3.6.3.40, 3.6.3.41, 3.6.3.42, 3.6.3.43, 3.6.3.44, 3.6.3.46, 3.6.3.47, 3.6.3.48, 3.6.3.49, 3.6.3.50, 3.6.3.51, 3.6.3.52, 3.6.3.53, 3.6.4.1, 3.6.4.2, 3.6.4.3, 3.6.4.4, 3.6.4.5, 3.6.4.6, 3.6.4.7, 3.6.4.8, 3.6.4.9, 3.6.4.10, 3.6.4.11, 3.6.1.- | - | -
ATP:AMP phosphotransferase | ATP + AMP <=> 2 ADP | cytosol | 2.7.4.3 | - | -
AMP phosphoribohydrolase | H2O + AMP <=> ribose-5-phosphate + Adenine | cytosol | 3.2.2.4 | - | -
AMP:pyrophosphate phosphoribosyltransferase | PRPP + Adenine => PPi + AMP | cytosol | 2.4.2.7, 2.4.2.8 | - | -
Adenosine:orthophosphate ribosyltransferase | Phosphate + H+ + Adenosine <=> Adenine + Ribose 1-phosphate | cytosol | 2.4.2.1 | - | -
Deoxyadenosine:orthophosphate ribosyltransferase | Phosphate + H+ + Deoxyadenosine <=> Adenine + deoxyribose-1-phosphate | cytosol | 2.4.2.1, 2.4.2.4 | - | -
Deoxyguanosine:orthophosphate ribosyltransferase | Phosphate + H+ + Deoxyguanosine <=> Guanine + deoxyribose-1-phosphate | cytosol | 2.4.2.1, 2.4.2.4 | - | -
GMP:pyrophosphate phosphoribosyltransferase | PRPP + Guanine => PPi + GMP | cytosol | 2.4.2.7, 2.4.2.8, 2.4.2.22 | - | -
ATP:(d)GMP phosphotransferase | ATP + GMP <=> ADP + GDP | cytosol | 2.7.4.8 | - | -
Guanosine 5'-monophosphate phosphohydrolase | H2O + GMP => Phosphate + H+ + Guanosine | cytosol | 3.1.3.5, 3.1.3.5 | - | -
guanosine:orthophosphate ribosyltransferase | Phosphate + H+ + Guanosine <=> Guanine + Ribose 1-phosphate | cytosol | 2.4.2.1, 2.4.2.15 | - | -
inosine:orthophosphate ribosyltransferase | Phosphate + H+ + Inosine <=> HYXN + Ribose 1-phosphate | cytosol | 2.4.2.1, 2.4.2.15 | - | -
IMP:pyrophosphate phosphoribosyltransferase | PRPP + HYXN => PPi + IMP | cytosol | 2.4.2.8 | - | -
Inosine 5'-monophosphate phosphohydrolase | H2O + IMP => Phosphate + H+ + Inosine | cytosol | 3.1.3.5, 3.1.3.5 | - | -
IMP:NAD+ oxidoreductase | H2O + NAD + IMP <=> NADH + H+ + XMP | cytosol | 1.1.1.205 | - | -
Xanthosine-5'-phosphate:ammonia ligase (AMP-forming) | ATP + NH3 + XMP <=> PPi + AMP + H+ + GMP | cytosol | 6.3.4.1, 6.3.5.2 | - | -
Xanthosine-5'-phosphate:L-glutamine amido-ligase (AMP-forming) | H2O + ATP + L-Glutamine + XMP => PPi + AMP + L-Glutamate + H+ + GMP | cytosol | 6.3.5.2 | - | -
Xanthosine 5'-phosphate phosphohydrolase | H2O + XMP => Phosphate + H+ + Xanthosine | cytosol | 3.1.3.5, 3.1.3.5 | - | -
Xanthosine:orthophosphate ribosyltransferase | Phosphate + H+ + Xanthosine <=> XAN + Ribose 1-phosphate | cytosol | 2.4.2.1 | - | -
XMP:pyrophosphate phosphoribosyltransferase | PRPP + XAN => PPi + XMP | cytosol | 2.4.2.22, 2.4.2.8 | - | -
IMP:L-aspartate ligase (GDP-forming) | GTP + L-Aspartate + IMP <=> Phosphate + GDP + 2 H+ + Adenylosuccinate | cytosol | 6.3.4.4 | - | -
N6-(1,2-Dicarboxyethyl)AMP AMP-lyase | Adenylosuccinate <=> AMP + Fumarate | cytosol | 4.3.2.2 | - | -
1-(5'-Phosphoribosyl)-5-amino-4-(N-succinocarboxamide)-imidazole | SAICAR <=> Fumarate + AICAR | cytosol | 4.3.2.2 | - | -
Deoxyinosine:orthophosphate ribosyltransferase | Phosphate + H+ + Deoxyinosine <=> HYXN + deoxyribose-1-phosphate | cytosol | 2.4.2.1, 2.4.2.4 | - | -
Adenosine 5'-monophosphate phosphohydrolase | H2O + AMP => Phosphate + H+ + Adenosine | cytosol | 3.1.3.5, 3.1.3.5 | - | -
Adenosine aminohydrolase | H2O + H+ + Adenosine => NH3 + Inosine | cytosol | 3.5.4.4 | - | -
ATP:GTP 3'-pyrophosphotransferase | ATP + GTP => AMP + Guanosine 5'-triphosphate,3'-diphosphate | cytosol | 2.7.6.5 | - | -
GTP:pyruvate O2-phosphotransferase | GDP + Phosphoenolpyruvate => Pyruvate + GTP | cytosol | 2.7.1.40 | - | -
5-Phosphoribosylamine:pyrophosphate phosphoribosyltransferase | H2O + L-Glutamine + PRPP => PPi + L-Glutamate + 5-Phosphoribosylamine | cytosol | 2.4.2.14 | - | -
5-Phospho-D-ribosylamine:glycine ligase (ADP-forming) | ATP + Glycine + 5-Phosphoribosylamine => ADP + Phosphate + H+ + GAR | cytosol | 6.3.4.13 | - | -
10-Formyltetrahydrofolate:5'-phosphoribosylglycinamide | 10-Formyltetrahydrofolate + GAR => H+ + Tetrahydrofolate + N-Formyl-GAR | cytosol | 2.1.2.2 | - | -
5'-Phosphoribosylformylglycinamide:L-glutamine amido-ligase | H2O + ATP + L-Glutamine + N-Formyl-GAR => ADP + Phosphate + L-Glutamate + H+ + 5'-Phosphoribosylformylglycinamidine | cytosol | 6.3.5.3 | - | -
2-(Formamido)-N1-(5-phosphoribosyl)acetamidine cyclo-ligase | ATP + 5'-Phosphoribosylformylglycinamidine <=> ADP + Phosphate + H+ + AIR | cytosol | 6.3.3.1 | - | -
2'-Deoxyguanosine 5'-monophosphate phosphohydrolase | H2O + dGMP => Phosphate + H+ + Deoxyguanosine | cytosol | 3.1.3.5, 3.1.3.5 | - | -
dGTP triphosphohydrolase | H+ + Deoxyguanosine + Triphosphate => H2O + dGTP | cytosol | 3.1.5.1 | - | -
ATP:(d)GMP phosphotransferase | ATP + dGMP <=> ADP + dGDP | cytosol | 2.7.4.12, 2.7.4.8 | - | -
dATP:pyruvate O2-phosphotransferase | Phosphoenolpyruvate + dGDP => Pyruvate + dGTP | cytosol | 2.7.1.40 | - | -
Deoxyadenosine aminohydrolase | H2O + H+ + Deoxyadenosine => NH3 + Deoxyinosine | cytosol | 3.5.4.4 | - | -
2',3'-Cyclic AMP 3'-nucleotidohydrolase | H2O + 2',3'-Cyclic AMP => 3'-AMP | cytosol | 3.1.4.16 | - | -
3'-Adenosine monophosphate phosphohydrolase | H2O + 3'-AMP => Phosphate + H+ + Adenosine | cytosol | 3.1.3.6 | - | -
1-(5-Phosphoribosyl)-5-amino-4-carboxyimidazole:L-aspartate ligase | ATP + L-Aspartate + 5'-Phosphoribosyl-4-carboxy-5-aminoimidazole => ADP + Phosphate + 2 H+ + SAICAR | cytosol | 6.3.2.6 | - | -
2',3'-Cyclic GMP 3'-nucleotidohydrolase | H2O + 2',3'-Cyclic GMP => Gp | cytosol | 3.1.4.16 | - | -
Guanosine 3'-phosphate phosphohydrolase | H2O + Gp => Phosphate + H+ + Guanosine | cytosol | 3.1.3.6 | - | -
Ribonucleotide reductase: GTP | GTP + trdrd => H2O + dGTP + trdox | cytosol | 1.17.4.2 | - | -
(S)-Ureidoglycolate:NAD+ oxidoreductase | NADH + H+ + Oxalurate => NAD + Ureidoglycolate | cytosol | 1.1.1.154 | - | -
(S)-Ureidoglycolate:NADP+ oxidoreductase | NADP + Ureidoglycolate <=> NADPH + H+ + Oxalurate | cytosol | 1.1.1.154 | - | -